A KEGG organism pathway
Organism: Octadecabacter sp. SW4 (Prokaryotes > Bacteria > Alphaproteobacteria > Octadecabacter)
Projected from a reference pathway through KEGG orthologs, so not all of it need apply to this organism.

## Genes
  FTO60_05355: D-alanine--D-alanine ligase [K01921; EC 6.3.2.4]
  alr (FTO60_09700): alanine racemase [K01775; EC 5.1.1.1]
  murF (FTO60_05255): UDP-N-acetylmuramoyl-tripeptide--D-alanyl-D-alanine ligase [K01929; EC 6.3.2.10]
  FTO60_05260: phospho-N-acetylmuramoyl-pentapeptide-transferase [K01000; EC 2.7.8.13]
  murG (FTO60_05320): undecaprenyldiphospho-muramoylpentapeptide beta-N-acetylglucosaminyltransferase [K02563; EC 2.4.1.227]

Name of this pathway: Vancomycin resistance - Octadecabacter sp. SW4
KEGG pathway oct01502
Class: Human Diseases > Drug resistance: antimicrobial

Vancomycin (VCM) is a glycopeptide antibiotic agent that inhibits the synthesis of peptidolgycan in the production of bacterial cell walls. It is active in most Gram-positive bacteria and acts by binding to the D-Ala-D-Ala C-terminus of pentapeptide, thus blocking the addition of subunits to the peptidoglycan backbone. The resistance to VCM was first described among enterococci in the late 1980s in Europe. Subsequently, vancomycin-resistant enteococci (VRE) have been observed in many countries. The genes encoding resistance are carried on plasmids that can tranfer themselves from cell to cell and on tranponsons that can jump from plamids to the chromosome. Up to now, at least six resistance operon types are characterized, namely VanA, VanB, VanC, VanD, VanE and VanG. The VanA and VanB operons are detected on plasmids or in the chromosome, whereas the rest are found in the chromosome. In addition, Streptomyces, which is non-pathogenic, non-glycopeptide-producing actinomycete, also shows high-level resistance to VCM. In Streptomyces, novel genes (vanK and vanJ) are characterized with no counterparts found in the resistance clusters of pathogenic bacteria. The expression of vancomycin resistance pathway is induced by the VanS-VanR two component system, and D-Ala-D-Lac or D-Ala-D-Ser dipsipeptides are formed in place of D-Ala-D-Ala dipeptide. Thus, VCM cannot bind to pentadepsipeptide[D-Lac] or pentadepsipeptide[D-Ser]. The D-Ala-D-Lac variation shows high levels of resistance to VCM, especially in VanA type, wheras the D-Ala-D-Ser variation shows low levels of resistance. The modified pepidoglycan can interact with cross-linking enzymes (PBPs), thus cell wall is successfully formed.
